A KEGG organism pathway
Organism: Rattus norvegicus (rat) (Eukaryotes > Animals > Mammals > Rodents)
Genes are placed on KEGG's reference pathway by orthology. The organism may not use every step.

Interactions and regulation (reference wiring, genes placed by orthology)
* Key: -> activation, -| inhibition, => induced expression, =| repressed expression, --- binding, -+- dissociation, ..> indirect effect, -/- lost interaction, ... state change.
* Mir145 -| Egfr; Irs1
* Mir17 group (Mir17, Mir18a, Mir19b2, Mir19a, Mir19b1, Mir20b, Mir20a, Mir92a2, Mir92a1) -| Pten
* Mir221 -| Cdkn1b
* Mir222 -| Cdkn1b
* Mirlet7d group (Mirlet7d, Mirlet7a-2, Mirlet7b, Mirlet7e, Mirlet7f2, Mirlet7i, Mir98, Mirlet7c-1, Mirlet7a1, Mirlet7c-2, Mirlet7f-1, Mir3596b, Mir3596c, Mir3596a, Mirlet7g, Mirlet7f-1os) -| Kras; Cdk6; Cdc25a/Cdc25b/Cdc25c; Hmga2; Mir107
* Mir15b/Mir16-2 -| Ccnd1 group (Ccnd1, Ccnd2, Ccne1, Ccne2)
* Mir10a/Mir10b -| Hoxd10
* Mir21 -| Pten
* Mir221 -| Ddit4; Bmf
* Mir224 -| Pak4; Mmp9
* Mir135b/Mir135a2 -| Apc/Apc2
* Mir21 -| Pdcd4
* Mir126b -| Pik3r1/Pik3r2/Pik3r3
* Mir18a -| Kras
* Mir126b -| Crkl/Crk
* Mir1/Mir1a-1 -| Hdac4/Hdac5; Foxp1; Pim1; Met
* Mir21 -| Spry2
* Mir143 -| Kras; Dnmt3a/Dnmt3b; Mapk7
* Mir126b -| Pik3ca group (Pik3ca, Pik3cd, Pik3cb, 134484121 [PIK3CA_B_D])
* Mir34c/Mir34a/Mir34b -| Met
* Mir200c/Mir200b/Mir200a -| Zeb1
* Mir221 -| Pten
* Mir222 -| Pten
* Mir29b2 group (Mir29b2, Mir29b1, Mir29c, Mir29a, Mir3556b, Mir3587) -| Dnmt3a/Dnmt3b
* Mir133a1/Mir133b/Mir3582 -| Mcl1; Bcl2l2
* Mir21 -| Hnrnpk/100359916 [HNRNPK]; Tp63
* Mir124-2/Mir124-3/Mir124-1 -| Cdk6
* Mir137 -| Cdk6
* Mir126b -| Vegfa
* Mir122/Mir3591 -| Slc7a1; Ccng1; Hmox1
* Mir152 -| Dnmt1
* Mir26b/Mir26a1 -| Pten
* Mir34c/Mir34a/Mir34b -| Cdk6
* Mir128-1/Mir128-2 -| E2f3
* Mir15b -| Ccne1/Ccne2
* Mir7-1/Mir7b/Mir7-2 -| Egfr; Irs2
* Mir221 -| Timp3
* Mir222 -| Timp3
* Mir141 -| Tgfb2
* Mir183/Mir3553 -| Ezr
* Mir125b2 group (Mir125b2, Mir125b1, Mir125a, Mir3588) -| Egfr
* Mir223 -| Stmn1/102546674 [STMN1]/102551813 [STMN1]
* Mirlet7d group -| Stat3; Myc; Casp3; Hras group (Hras, Hrasl1, Kras, Nras)
* Mir21 -| Reck; Timp3
* Mir146b/Mir146a -| Mmp16
* Mir34c/Mir34a/Mir34b -| Notch1 group (Notch1, Notch2, Notch3, Notch4)
* Mir128-1/Mir128-2 -| Bmi1
* Mir200c/Mir200b/Mir200a -| Bmi1; Zeb2; Zfpm2
* Mirlet7d group -| Igf2bp1; Trim71
* Mir10a/Mir10b -| Rassf1; Mapk1/Mapk3; Prkca/Prkcb/Prkcg; Grb2; Fgfr3
* Mir99a/Mir99b -| Fgfr3
* Mir100 -| Fgfr3
* Mir29b2 group -| Fgfr3; Pdgfra
* Mir101-2/Mir101a -| Plcg1/Plcg2; Fgfr3
* Mir20b/Mir20a -| E2f1; E2f2; E2f3
* Mir449a/Mir449c -| Hdac1/Hdac1l/Hdac2
* Mir101-2/Mir101a -| Ezh2
* Mir23b/Mir23a -| Gls2/Gls
* Mir34c/Mir34a/Mir34b -| Sirt1
* Mir181b1 group (Mir181b1, Mir181b2, Mir181a-1, Mir181c, Mir181d, Mir181a2) -| Atm
* Mir155 -| Socs1
* Mir30c1 group (Mir30c1, Mir30d, Mir30a, Mir30c2, Mir30e, Mir30b) -| Itgb3; Ube2i/120103068 [UBE2I]
* Mir23b/Mir23a -| Mapk1/Mapk3; Fgfr3
* Mir125b2 group -| Fgfr3; Kras
* Mir145 -| Fgfr3; Prkca/Prkcb/Prkcg
* Mir195 -| Fgfr3; Raf1; Prkca/Prkcb/Prkcg; Map2k1/Map2k2; Mapk1/Mapk3; Sos1/Sos2; Grb2
* Mir7-1/Mir7b/Mir7-2 -| Prkca/Prkcb/Prkcg; Shc1
* Mir106a/Mir106b -| Cdkn1a; E2f1
* Mir32 -| Bcl2l11
* Mir15b -| Bcl2; Ccnd1; Wnt3/Wnt3a
* Mir330 -| E2f1
* Mir103a2/Mir103a1 -| Dicer1
* Mir107 -| Dicer1
* Mir146b/Mir146a -| Brca1
* Mir20b/Mir20a -| Cdkn1a
* Mir125b2 group -| Erbb2
* Mir103a2/Mir103a1 -| Rps6ka5; Prkca/Prkcb/Prkcg; Fgfr3
* Mir30c1 group -| Prkca/Prkcb/Prkcg; Plcg1/Plcg2; Pdgfa
* Mir129-2/Mir129-1 -| Prkca/Prkcb/Prkcg; Grb2; Shc4
* Mir143 -| Prkca/Prkcb/Prkcg; Sos1/Sos2; Pdgfb; Pdgfrb; Raf1
* Mir21 -| Tpm1; Serpinb5
* Mir31 -| Fzd3; Itga5; Rdx; Rhoa/Rhoal1
* Mir210 -| E2f3
* Mir19b2/Mir19a/Mir19b1 -| Thbs1
* Mir9-1 group (Mir9-1, Mir9-2, Mir9-3, Mir3597-1, Mir3597-3, Mir3597-2) -| Nfkb1
* Mir199a2 -| Ikbkb; Ptgs2
* Mir21 -| Atm
* Mir30c1 group -| Atm; Tp53
* Mir21 -| Marcks; Bmpr2
* Mir146b/Mir146a -| Rock1
* Mir205 -| Zeb2; Erbb3; Prkce
* Mir193b -| Plau
* Mir451a -| Abcb1a/Abcb1b
* Mir345 -| Abcc1
* Mir223 -| Tp53
* Mir10a/Mir10b -| Atm; Mdm2/Mdm4
* Mir125b2 group -| Cdkn2a; Tp53
* Mir143 -| Atm; Tp53
* Mir125b2 group -| Bak1
* Mir126b -| Slc45a3
* Mir17 -| Vim
* Mir7-1/Mir7b/Mir7-2 -| Abcc1
* Mir221 -| Atm; Mdm2
* Mir129-2/Mir129-1 -| Mdm4; Atm

Genes
* Mirlet7d (100313972): rno-let-7d-5p [K16980]
* Mir330 (100313974): rno-miR-330-5p [K17373]
* Mir342 (100313980): rno-miR-342-5p [K17132]
* Mir129-2 (100313984): rno-miR-129-5p [K17368]
* Mir135b (100313987): rno-miR-135b-5p [K17144]
* Mir101-2 (100313988): rno-miR-101b-5p [K17129]
* Mirlet7a-2 (100313989): rno-let-7a-5p [K16980]
* Mirlet7b (100313990): rno-let-7b-5p [K16980]
* Mirlet7e (100313991): rno-let-7e-5p [K16980]
* Mirlet7f2 (100313992): rno-let-7f-5p [K16980]
* Mirlet7i (100313993): rno-let-7i-5p [K16980]
* Mir9-1 (100313994): rno-miR-9a-5p [K16977]
* Mir9-2 (100313995): rno-miR-9a-5p [K16977]
* Mir10a (100313996): rno-miR-10a-5p [K16864]
* Mir16-2 (100313997): rno-miR-16-5p [K16988]
* Mir17 (100313998): rno-miR-17-5p [K17002]
* Mir19b2 (100313999): rno-miR-19b-2-5p [K17005]
* Mir21 (100314000): rno-miR-21-5p [K16863]
* Mir23b (100314002): rno-miR-23b-5p [K17165]
* Mir25 (100314004): rno-miR-25-5p [K17038]
* Mir27b (100314005): rno-miR-27b-5p [K17112]
* Mir27a (100314006): rno-miR-27a-5p [K17112]
* Mir29b2 (100314007): rno-miR-29b-5p [K16995]
* Mir29b1 (100314008): rno-miR-29b-1-5p [K16995]
* Mir30c1 (100314009): rno-miR-30c-5p [K17110]
* Mir30d (100314010): rno-miR-30d-5p [K17110]
* Mir30a (100314011): rno-miR-30a-5p [K17110]
* Mir30c2 (100314012): rno-miR-30c-5p [K17110]
* Mir32 (100314013): rno-miR-32-5p [K17039]
* Mir34c (100314014): rno-miR-34c-5p [K16982]
* Mir34a (100314015): rno-miR-34a-5p [K16982]
* Mir92a2 (100314016): rno-miR-92a-2-5p [K17008]
* Mir96 (100314017): rno-miR-96-5p [K17114]
* Mir98 (100314018): rno-miR-98-5p [K16980]
* Mir99a (100314019): rno-miR-99a-5p [K17367]
* Mir103a2 (100314020): rno-miR-103-2-5p [K16989]
* Mir103a1 (100314021): rno-miR-103-1-5p [K16989]
* Mir107 (100314022): rno-miR-107-5p [K17396]
* Mir122 (100314023): rno-miR-122-5p [K17020]
* Mir124-2 (100314024): rno-miR-124-5p [K17126]
* Mir125b2 (100314025): rno-miR-125b-5p [K16993]
* Mir128-1 (100314026): rno-miR-128-1-5p [K17130]
* Mir128-2 (100314027): rno-miR-128-2-5p [K17130]
* Mir133a1 (100314030): rno-miR-133a-5p [K16970]
* Mir137 (100314031): rno-miR-137-5p [K17369]
* Mir143 (100314035): rno-miR-143-5p [K17023]
* Mir145 (100314036): rno-miR-145-5p [K16974]
* Mir152 (100314037): rno-miR-152-5p [K17370]
* Mir181b1 (100314040): rno-miR-181b-5p [K17025]
* Mir183 (100314041): rno-miR-183-5p [K17116]
* Mir194-1 (100314046): rno-miR-194-5p [K17371]
* Mir194-2 (100314047): rno-miR-194-5p [K17371]
* Mir200c (100314049): rno-miR-200c-5p [K17015]
* Mir200b (100314050): rno-miR-200b-5p [K17015]
* Mir206 (100314052): rno-miR-206-5p [K16973]
* Mir210 (100314053): rno-miR-210-5p [K17178]
* Mir222 (100314059): rno-miR-222-5p [K17011]
* Mir223 (100314060): rno-miR-223-5p [K17001]
* Mir449a (100314068): rno-miR-449a-5p [K17377]
* Mir451a (100314070): rno-miR-451-5p [K17172]
* Mir215 (100314074): rno-miR-215 [K17167]
* Mir224 (100314075): rno-miR-224-5p [K17042]
* Mir1 (100314077): rno-miR-1-5p [K16972]
* Mir133b (100314078): rno-miR-133b-5p [K16970]
* Mir494 (100314082): rno-miR-494-5p [K17378]
* Mir106a (100314101): rno-miR-17-5p [K17034]
* Mir146b (100314121): rno-miR-146b-5p [K17012]
* Mir615 (100314129): rno-miR-615 [K17380]
* Mir345 (100314147): rno-miR-345-5p [K17375]
* Mir7-1 (100314148): rno-miR-7a-5p [K17365]
* Mir9-3 (100314149): rno-miR-9a-5p [K16977]
* Mir15b (100314150): rno-miR-15b-5p [K16986]
* Mir19a (100314151): rno-miR-19a-5p [K17005]
* Mir28 (100314152): rno-miR-28-5p [K17366]
* Mir30e (100314153): rno-miR-30e-5p [K17110]
* Mir124-3 (100314155): rno-miR-124-5p [K17126]
* Mir125b1 (100314156): rno-miR-125b-5p [K16993]
* Mir129-1 (100314157): rno-miR-129-5p [K17368]
* Mir150 (100314158): rno-miR-150-5p [K17024]
* Mir181b2 (100314159): rno-miR-181b-5p [K17025]
* Mir203-1 (100314161): rno-miR-203a-5p [K16975]
* Mir221 (100314163): rno-miR-221-5p [K17010]
* Mir363 (100314169): rno-miR-363-5p [K17036]
* Mir324 (100314181): rno-miR-324-5p [K17152]
* Mirlet7c-1 (100314184): rno-let-7c-5p [K16980]
* Mir7b (100314185): rno-miR-7b [K17365]
* Mir19b1 (100314186): rno-miR-19b-1-5p [K17005]
* Mir29c (100314187): rno-miR-29c-5p [K16995]
* Mir34b (100314188): rno-miR-34b-5p [K16982]
* Mir99b (100314189): rno-miR-99b-5p [K17367]
* Mir192 (100314193): rno-miR-192-5p [K17131]
* Mir200a (100314194): rno-miR-200a-5p [K17015]
* Mir181a-1 (100314195): rno-miR-181a-5p [K17025]
* Mir483 (100314198): rno-miR-483-5p [K17137]
* Mir20b (100314201): rno-miR-20b-5p [K17006]
* Mirlet7a1 (100314213): rno-let-7a-5p [K16980]
* Mir141 (100314215): rno-miR-141-5p [K17018]
* Mir20a (100314222): rno-miR-20a-5p [K17006]
* Mirlet7c-2 (100314224): rno-let-7c-5p [K16980]
* Mir7-2 (100314225): rno-miR-7a-5p [K17365]
* Mir10b (100314226): rno-miR-10b-5p [K16864]
* Mir18a (100314227): rno-miR-18a-5p [K17003]
* Mir23a (100314228): rno-miR-23a-5p [K17165]
* Mir26b (100314229): rno-miR-26b-5p [K16984]
* Mir29a (100314230): rno-miR-29a-5p [K16995]
* Mir30b (100314231): rno-miR-30b-5p [K17110]
* Mir31 (100314232): rno-miR-31a-5p [K17183]
* Mir92a1 (100314233): rno-miR-92a-1-5p [K17008]
* Mir100 (100314234): rno-miR-100-5p [K17041]
* Mir106b (100314235): rno-miR-106b-5p [K17034]
* Mir125a (100314236): rno-miR-125a-5p [K16993]
* Mir126b (100314237): rno-miR-126a-5p [K16978]
* Mir146a (100314241): rno-miR-146a-5p [K17012]
* Mir181c (100314242): rno-miR-181c-5p [K17025]
* Mir199a2 (100314245): rno-miR-199a-5p [K17118]
* Mir205 (100314246): rno-miR-205 [K17150]
* Mir181d (100314262): rno-miR-181d-5p [K17025]
* Mir423 (100314264): rno-miR-423-5p [K17376]
* Mirlet7f-1os (100314277): rno-let-7f-5p [K16980]
* Mir101a (100314279): rno-miR-101a-5p [K17129]
* Mir135a2 (100314280): rno-miR-135a-5p [K17144]
* Mir195 (100314281): rno-miR-195-5p [K17029]
* Mir26a1 (100314290): rno-miR-26a-5p [K16984]
* Mir124-1 (100314291): rno-miR-124-5p [K17126]
* Mir181a2 (100314292): rno-miR-181a-5p [K17025]
* 100359916: heterogeneous nuclear ribonucleoprotein K-like [K12886]
* Mir203 (100526564): rno-miR-203b-5p [K16975]
* Mir3553 (100526570): rno-miR-3553 [K17116]
* Mir3556b (100526572): rno-miR-3556b [K16995]
* Mirlet7f-1 (100526574): rno-miR-3596d [K16980]
* Mir3597-1 (100526581): rno-miR-9b-5p [K16977]
* Mir3596b (100526596): rno-miR-3596b [K16980]
* Mir3582 (100526597): rno-miR-133c [K16970]
* Mir3596c (100526599): rno-miR-3596c [K16980]
* Mir3587 (100526602): rno-miR-3587 [K16995]
* Mir3588 (100526604): rno-miR-3588 [K16993]
* Mir3591 (100526608): rno-miR-3591 [K17020]
* Mir3597-3 (100526617): rno-miR-9b-5p [K16977]
* Mir449c (100526629): rno-miR-449c-5p [K17377]
* Mir3597-2 (100526636): rno-miR-9b-5p [K16977]
* Mir3596a (100526642): rno-miR-3596a [K16980]
* Mir155 (102465831): rno-miR-155-5p [K17009]
* 102546674: stathmin-like [K04381]
* 102551813: stathmin-like [K04381]
* Mir1a-1 (104796289): rno-miR-1b [K16972]
* Mirlet7g (104796557): rno-let-7g-5p [K16980]
* Mir193b (104797223): rno-miR-193b-5p [K17148]
* St14 (114093): suppressor of tumorigenicity 14 protein [K08670; EC 3.4.21.109]
* Cdk6 (114483): cyclin-dependent kinase 6 [K02091; EC 2.7.11.22]
* Mapk7 (114509): mitogen-activated protein kinase 7 [K04464; EC 2.7.11.24]
* Cdkn1a (114851): cyclin-dependent kinase inhibitor 1 [K06625]
* Bak1 (116502): bcl-2 homologous antagonist/killer [K14021]
* Serpinb5 (116589): serpin B5 [K10139]
* Mapk1 (116590): mitogen-activated protein kinase 1 [K04371; EC 2.7.11.24]
* Tnc (116640): tenascin precursor [K06252]
* Efna5 (116683): ephrin-A5 precursor [K05462]
* Rhoa (117273): transforming protein RhoA [K04513]
* Hnrnpk (117282): heterogeneous nuclear ribonucleoprotein K [K12886]
* 120103068: ubiquitin-conjugating enzyme E2 I [K10577]
* 134484121: LOW QUALITY PROTEIN: phosphatidylinositol 4,5-bisphosphate 3-kinase catalytic subunit alpha isoform-like [K00922; EC 2.7.1.153]
* Bmpr2 (140590): bone morphogenetic protein receptor type-2 precursor [K04671; EC 2.7.11.30]
* Ddit4 (140942): DNA damage-inducible transcript 4 protein [K08270]
* Map2k1 (170851): dual specificity mitogen-activated protein kinase kinase 1 [K04368; EC 2.7.12.2]
* Efna3 (170901): ephrin-A3 isoform X1 [K05462]
* Pik3ca (170911): phosphatidylinositol 4,5-bisphosphate 3-kinase catalytic subunit alpha isoform [K00922; EC 2.7.1.153]
* Abcb1a (170913): ATP binding cassette subfamily B member 1A [K05658; EC 7.6.2.2]
* Ep300 (170915): LOW QUALITY PROTEIN: histone acetyltransferase p300 [K04498; EC 2.3.1.48]
* Cdc25a (171102): M-phase inducer phosphatase 1 [K06645; EC 3.1.3.48]
* Cdc25b (171103): M-phase inducer phosphatase 2 isoform 1 [K05866; EC 3.1.3.48]
* Gls2 (192268): glutaminase liver isoform, mitochondrial isoform 1 [K01425; EC 3.5.1.2]
* Apc (24205): adenomatous polyposis coli protein [K02085]
* Bcl2 (24224): apoptosis regulator Bcl-2 [K02161]
* Egfr (24329): epidermal growth factor receptor precursor [K04361; EC 2.7.10.1]
* Erbb2 (24337): receptor tyrosine-protein kinase erbB-2 precursor [K05083; EC 2.7.10.1]
* Gls (24398): glutaminase kidney isoform, mitochondrial isoform a [K01425; EC 3.5.1.2]
* Hmox1 (24451): heme oxygenase 1 [K00510; EC 1.14.14.18]
* Kras (24525): GTPase KRas [K07827]
* Met (24553): hepatocyte growth factor receptor precursor [K05099; EC 2.7.10.1]
* Abcc1 (24565): multidrug resistance-associated protein 1 [K05665; EC 7.6.2.3]
* Myc (24577): myc proto-oncogene protein [K04377]
* Nras (24605): GTPase NRas [K07828]
* Bmf (246142): bcl-2-modifying factor isoform 1 [K17460]
* Pdgfb (24628): platelet-derived growth factor subunit B precursor [K17386]
* Pdgfrb (24629): platelet-derived growth factor receptor beta precursor [K05089; EC 2.7.10.1]
* Tp63 (246334): tumor protein 63 isoform a [K10149]
* Abcb1b (24646): ATP-dependent translocase ABCB1 [K05658; EC 7.6.2.2]
* Pim1 (24649): serine/threonine-protein kinase pim-1 [K04702; EC 2.7.11.1]
* Prkca (24680): protein kinase C alpha type [K02677; EC 2.7.11.13]
* Prkcg (24681): protein kinase C gamma type [K19663; EC 2.7.11.13]
* Raf1 (24703): RAF proto-oncogene serine/threonine-protein kinase [K04366; EC 2.7.11.1]
* Tp53 (24842): cellular tumor antigen p53 [K04451]
* Tpm1 (24851): tropomyosin alpha-1 chain isoform Tpm1.6cy [K10373]
* Wnt3 (24882): proto-oncogene Wnt-3 [K00312]
* Prkcb (25023): protein kinase C beta type isoform 2 [K19662; EC 2.7.11.13]
* Stat3 (25125): signal transducer and activator of transcription 3 [K04692]
* Cdkn2a (25163): cyclin-dependent kinase inhibitor 2A [K06621]
* Pdgfa (25266): platelet-derived growth factor subunit A precursor [K04359]
* Pdgfra (25267): platelet-derived growth factor receptor alpha precursor [K04363; EC 2.7.10.1]
* Cyp24a1 (25279): 1,25-dihydroxyvitamin D(3) 24-hydroxylase, mitochondrial precursor [K07436; EC 1.14.15.16]
* Socs1 (252971): suppressor of cytokine signaling 1 [K04694]
* Timp3 (25358): metalloproteinase inhibitor 3 precursor [K16866]
* Casp3 (25402): caspase-3 [K02187; EC 3.4.22.56]
* Ccng1 (25405): cyclin-G1 [K10145]
* Cd44 (25406): CD44 antigen precursor [K06256]
* Cyp1b1 (25426): cytochrome P450 1B1 [K07410; EC 1.14.14.1]
* Irs1 (25467): insulin receptor substrate 1 [K16172]
* Notch1 (25496): neurogenic locus notch homolog protein 1 precursor [K02599]
* Pik3r1 (25513): phosphatidylinositol 3-kinase regulatory subunit alpha [K02649]
* Tnr (25567): tenascin-R precursor [K06252]
* Ube2i (25573): SUMO-conjugating enzyme UBC9 [K10577]
* Marcks (25603): myristoylated alanine-rich C-kinase substrate [K12561]
* Plau (25619): urokinase-type plasminogen activator precursor [K01348; EC 3.4.21.73]
* Slc7a1 (25648): high affinity cationic amino acid transporter 1 [K13863]
* Zeb1 (25705): zinc finger E-box-binding homeobox 1 [K09299]
* Ccne1 (25729): G1/S-specific cyclin-E1 [K06626]
* Plcg1 (25738): 1-phosphatidylinositol 4,5-bisphosphate phosphodiesterase gamma-1 [K01116; EC 3.1.4.11]
* Fzd3 (266715): frizzled-3 precursor [K02329]
* Rptor (287871): regulatory-associated protein of mTOR [K07204]
* Crkl (287942): crk-like protein [K04438]
* E2f3 (291105): transcription factor E2F3 [K06620]
* Pak4 (292756): serine/threonine-protein kinase PAK 4 [K05734; EC 2.7.11.1]
* Itgb3 (29302): integrin beta-3 precursor [K06493]
* Stmn1 (29332): stathmin [K04381]
* Plcg2 (29337): 1-phosphatidylinositol 4,5-bisphosphate phosphodiesterase gamma-2 [K05859; EC 3.1.4.11]
* Prkce (29340): protein kinase C epsilon type [K18050; EC 2.7.11.13]
* Hras (293621): GTPase HRas [K02833]
* Irs2 (29376): insulin receptor substrate 2 [K07187]
* Notch2 (29492): neurogenic locus notch homolog protein 2 precursor [K20994]
* Erbb3 (29496): receptor tyrosine-protein kinase erbB-3 precursor [K05084; EC 2.7.10.1]
* Ptgs2 (29527): prostaglandin G/H synthase 2 precursor [K11987; EC 1.14.99.1]
* Rhoal1 (297173): ras homolog gene family, member A [K04513]
* Pik3r2 (29741): phosphatidylinositol 3-kinase regulatory subunit beta [K02649]
* Foxp1 (297480): forkhead box protein P1 [K23582]
* Hdac1 (297893): histone deacetylase 1 [K06067; EC 3.5.1.98]
* Dicer1 (299284): endoribonuclease Dicer [K11592; EC 3.1.26.-]
* Apc2 (299611): adenomatous polyposis coli protein 2 [K02085]
* Atm (300711): serine-protein kinase ATM [K04728; EC 2.7.11.1]
* Trim71 (301042): E3 ubiquitin-protein ligase TRIM71 [K12035; EC 2.3.2.27]
* Wnt3a (303181): protein Wnt-3a [K00312]
* Igf2bp1 (303477): insulin-like growth factor 2 mRNA-binding protein 1 [K17391]
* Hoxd10 (303991): homeobox protein Hox-D10 [K09295]
* Slc45a3 (304785): solute carrier family 45 member 3 [K15379]
* Mdm4 (304798): protein Mdm4 [K10127]
* Tnn (304913): tenascin-N precursor [K06252]
* Spry2 (306141): protein sprouty homolog 2 [K17383]
* Bmi1 (307151): polycomb complex protein BMI-1 [K11459]
* Cdc25c (307511): M-phase inducer phosphatase 3 [K05867; EC 3.1.3.48]
* Sirt1 (309757): NAD-dependent protein deacetylase sirtuin-1 [K11411; EC 2.3.1.286]
* Efna4 (310643): ephrin-A4 precursor [K05462]
* Zeb2 (311071): zinc finger E-box-binding homeobox 2 [K23560]
* Abl1 (311860): tyrosine-protein kinase ABL1 [K06619; EC 2.7.10.2]
* Ezh2 (312299): histone-lysine N-methyltransferase EZH2 [K11430; EC 2.1.1.356]
* Reck (313488): reversion-inducing cysteine-rich protein with Kazal motifs precursor [K17461]
* Sos1 (313845): son of sevenless homolog 1 [K03099]
* Rps6ka5 (314384): ribosomal protein S6 kinase alpha-5 [K04445; EC 2.7.11.1]
* Mdm2 (314856): E3 ubiquitin-protein ligase Mdm2 [K06643; EC 2.3.2.27]
* Zfpm2 (314930): zinc finger protein ZFPM2 [K17442]
* Itga5 (315346): integrin alpha-5 [K06484]
* Rdx (315655): radixin [K05762]
* Kif23 (315740): kinesin-like protein KIF23 [K17387]
* Ccne2 (362485): G1/S-specific cyclin-E2 [K06626]
* Rassf1 (363140): ras association domain-containing protein 1 isoform 2 [K09850]
* Hdac4 (363287): histone deacetylase 4 [K11406; EC 3.5.1.98]
* Sox4 (364712): transcription factor SOX-4 [K23581]
* Pik3cd (366508): phosphatidylinositol 4,5-bisphosphate 3-kinase catalytic subunit delta isoform [K00922; EC 2.7.1.153]
* Hrasl1 (367858): GTPase HRas [K02833]
* E2f1 (399489): transcription factor E2F1 [K17454]
* Notch4 (406162): neurogenic locus notch homolog protein 4 precursor [K20996]
* Dnmt3a (444984): DNA (cytosine-5)-methyltransferase 3A isoform 1 [K17398; EC 2.1.1.37]
* Dnmt3b (444985): DNA (cytosine-5)-methyltransferase 3B [K17398; EC 2.1.1.37]
* Thbs1 (445442): thrombospondin-1 precursor [K16857]
* Brca1 (497672): breast cancer type 1 susceptibility protein homolog [K10605; EC 2.3.2.27]
* Pten (50557): phosphatidylinositol 3,4,5-trisphosphate 3-phosphatase and dual-specificity protein phosphatase PTEN [K01110; EC 3.1.3.16, 3.1.3.48, 3.1.3.67]
* Mapk3 (50689): mitogen-activated protein kinase 3 [K04371; EC 2.7.11.24]
* Crebbp (54244): histone lysine acetyltransferase CREBBP [K04498; EC 2.3.1.48]
* Crk (54245): adapter molecule crk [K04438]
* Ezr (54319): ezrin [K08007]
* Mtor (56718): serine/threonine-protein kinase mTOR [K07203; EC 2.7.11.1]
* Notch3 (56761): neurogenic locus notch homolog protein 3 precursor [K20995]
* Ccnd1 (58919): G1/S-specific cyclin-D1 [K04503]
* Map2k2 (58960): dual specificity mitogen-activated protein kinase kinase 2 [K04369; EC 2.7.12.2]
* Mcl1 (60430): induced myeloid leukemia cell differentiation protein Mcl-1 homolog [K02539]
* Bcl2l2 (60434): bcl-2-like protein 2 [K02163]
* Pik3r3 (60664): phosphatidylinositol 3-kinase regulatory subunit gamma [K02649]
* Pdcd4 (64031): programmed cell death protein 4 [K16865]
* Ccnd2 (64033): G1/S-specific cyclin-D2 [K10151]
* Bcl2l11 (64547): bcl-2-like protein 11 [K16341]
* Mmp16 (65205): matrix metalloproteinase-16 precursor [K07996; EC 3.4.24.-]
* Shc4 (679845): SHC-transforming protein 4 [K17449]
* Fscn1 (683788): fascin [K23551]
* E2f2 (684111): transcription factor E2F2 isoform X2 [K09389]
* Cdca5 (684771): sororin [K17390]
* Cdca5l1 (686151): sororin-like [K17390]
* Grb2 (81504): growth factor receptor-bound protein 2 [K04364]
* Mmp9 (81687): matrix metalloproteinase-9 precursor [K01403; EC 3.4.24.35]
* Nfkb1 (81736): nuclear factor NF-kappa-B p105 subunit [K02580]
* Rock1 (81762): rho-associated protein kinase 1 [K04514; EC 2.7.11.39]
* Tgfb2 (81809): transforming growth factor beta-2 proprotein precursor [K13376]
* Vim (81818): vimentin [K07606]
* Cdkn1b (83571): cyclin-dependent kinase inhibitor 1B [K06624]
* Vegfa (83785): vascular endothelial growth factor A isoform 6 precursor [K05448]
* Hmga2 (84017): high mobility group protein HMGI-C [K09283]
* Dnmt1 (84350): DNA (cytosine-5)-methyltransferase 1 [K00558; EC 2.1.1.37]
* Ikbkb (84351): inhibitor of nuclear factor kappa-B kinase subunit beta [K07209; EC 2.7.11.10]
* Efna2 (84358): ephrin-A2 precursor [K05462]
* Fgfr3 (84489): fibroblast growth factor receptor 3 precursor [K05094; EC 2.7.10.1]
* Hdac1l (84576): histone deacetylase 1-like [K06067; EC 3.5.1.98]
* Hdac2 (84577): histone deacetylase 2 [K06067; EC 3.5.1.98]
* Hdac5 (84580): histone deacetylase 5 [K11406; EC 3.5.1.98]
* Pik3cb (85243): phosphatidylinositol 4,5-bisphosphate 3-kinase catalytic subunit beta isoform [K00922; EC 2.7.1.153]
* Sos2 (85384): son of sevenless homolog 2 [K03099]
* Shc1 (85385): SHC-transforming protein 1 isoform b [K06279]
* Efna1 (94268): ephrin-A1 precursor [K05462]

This pathway is MicroRNAs in cancer - Rattus norvegicus (rat).
KEGG pathway rno05206
Class: Human Diseases > Cancer: overview

MicroRNA (miRNA) is a cluster of small non-encoding RNA molecules of 21 - 23 nucleotides in length, which controls gene expression post-transcriptionally either via the degradation of target mRNAs or the inhibition of protein translation. Using high-throughput profiling, dysregulation of miRNAs has been widely observed in different stages of cancer. The upregulation (overexpression) of specific miRNAs could lead to the repression of tumor suppressor gene expression, and conversely the downregulation of specific miRNAs could result in an increase of oncogene expression; both these situations induce subsequent malignant effects on cell proliferation, differentiation, and apoptosis that lead to tumor growth and progress. The miRNA signatures of cancer observed in various studies differ significantly. These inconsistencies occur due to the differences in the study populations and methodologies used. This pathway map shows the summarized results from various studies in 9 cancers, each of which is presented in a review article.

Related pathways
* Colorectal cancer; Glioma; Prostate cancer; Bladder cancer; Small cell lung cancer; Non-small cell lung cancer

References
* Lee YS and Dutta A. MicroRNAs in cancer. Annu Rev Pathol 4:199-227 (2009) doi:10.1146/annurev.pathol.4.110807.092222
* Babashah S and Soleimani M. The oncogenic and tumour suppressive roles of microRNAs in cancer and apoptosis. Eur J Cancer 47:1127-37 (2011) doi:10.1016/j.ejca.2011.02.008
* Garzon R et al. MicroRNAs in Cancer. Annu Rev Med 60:167-79 (2009) doi:10.1146/annurev.med.59.053006.104707
* Chen PS et al. Dysregulation of microRNAs in cancer. J Biomed Sci 19:90 (2012) doi:10.1186/1423-0127-19-90
* Ling H et al. Principles of microRNA involvement in human cancers. Chin J Cancer 30:739-48 (2011) doi:10.5732/cjc.011.10243
* Iorio MV and Croce CM. MicroRNA dysregulation in cancer: diagnostics, monitoring and therapeutics. A comprehensive review. EMBO Mol Med 4:143-59 (2012) doi:10.1002/emmm.201100209
* Sayed D and Abdellatif M. MicroRNAs in development and disease. Physiol Rev 91:827-87 (2011) doi:10.1152/physrev.00006.2010
* Wang Q et al. MicroRNAs: novel biomarkers for lung cancer diagnosis, prediction and treatment. Exp Biol Med (Maywood) 237:227-35 (2012) doi:10.1258/ebm.2011.011192
* Song JH and Meltzer SJ. MicroRNAs in pathogenesis, diagnosis, and treatment of gastroesophageal cancers. Gastroenterology 143:35-47.e2 (2012) doi:10.1053/j.gastro.2012.05.003
* Chu Y et al. MiRNA s in oesophageal squamous cancer. Neth J Med 71:69-75 (2013)
* Kan T and Meltzer SJ. MicroRNAs in Barrett's esophagus and esophageal adenocarcinoma. Curr Opin Pharmacol 9:727-32 (2009) doi:10.1016/j.coph.2009.08.009
* Smith CM et al. MicroRNAs, development of Barrett's esophagus, and progression to esophageal adenocarcinoma. World J Gastroenterol 16:531-7 (2010) doi:10.3748/wjg.v16.i5.531
* Song S and Ajani JA. The role of microRNAs in cancers of the upper gastrointestinal tract. Nat Rev Gastroenterol Hepatol 10:109-18 (2013) doi:10.1038/nrgastro.2012.210
* Liu WH et al. Role of microRNAs in hepatitis B virus replication and pathogenesis. Biochim Biophys Acta 1809:678-85 (2011) doi:10.1016/j.bbagrm.2011.04.008
* Hrasovec S and Glavac D. MicroRNAs as Novel Biomarkers in Colorectal Cancer. Front Genet 3:180 (2012) doi:10.3389/fgene.2012.00180
* Liu H. MicroRNAs in breast cancer initiation and progression. Cell Mol Life Sci 69:3587-99 (2012) doi:10.1007/s00018-012-1128-9
* Li SD et al. The role of microRNAs in ovarian cancer initiation and progression. J Cell Mol Med 14:2240-9 (2010) doi:10.1111/j.1582-4934.2010.01058.x
* Zabolotneva AA et al. Characteristic patterns of microRNA expression in human bladder cancer. Front Genet 3:310 (2012) doi:10.3389/fgene.2012.00310
* Saini S et al. Diet, microRNAs and prostate cancer. Pharm Res 27:1014-26 (2010) doi:10.1007/s11095-010-0086-x
